Chorismate biosynthesis in Marinilabilia salmonicolor

Class: Metabolic intermediate biosynthesis. Proteins placed by automatic annotation (unreviewed entries).

Sub-pathway: chorismate from D-erythrose 4-phosphate and phosphoenolpyruvate
Step 3 of 7: 3-dehydroquinate dehydratase (EC 4.2.1.10). Genes: aroQ (DFO77_12838, A0A2T0XAQ4)
  3-dehydroquinate = 3-dehydroshikimate + H2O [RHEA:21096]
Step 5 of 7: shikimate kinase (EC 2.7.1.71). Genes: aroK (DFO77_101208, A0A2T0XT07)
  shikimate + ATP = 3-phosphoshikimate + ADP + H(+) [RHEA:13121]
Step 6 of 7: 3-phosphoshikimate 1-carboxyvinyltransferase (EC 2.5.1.19). Genes: aroA (DFO77_108104, A0A368V6F1)
  3-phosphoshikimate + phosphoenolpyruvate = 5-O-(1-carboxyvinyl)-3-phosphoshikimate + phosphate [RHEA:21256]
Step 7 of 7: chorismate synthase (EC 4.2.3.5). Genes: aroC (DFO77_13724, A0A2T0WS40)
  5-O-(1-carboxyvinyl)-3-phosphoshikimate = chorismate + phosphate [RHEA:21020]
